Oryzalexin A-F biosynthesis

Organism: Juglans regia
Source: Plant Reactome R-JRE-1119371; GO: diterpene phytoalexin biosynthetic process (GO:0051502)

Inferred computationally, by protein orthology, from the curated rice pathway; names of forms and residue numbers follow that pathway's proteins.

Parent pathway: Secondary metabolism

Steps:

Step 1: ent-sandaracopimaradiene synthase
Reaction: ent-copalyl diphosphate -> ent-sandaracopimaradiene + PPi
Location: plastid stroma
Catalysed by: Homologues of ent-sandaracopimaradiene synthase (LOC_OS12G30824.1), carbon-oxygen lyase activity, acting on phosphates (EC 4.2.3)
Where:
  ent-copalyl diphosphate = 5beta,9alpha,10alpha-labda-8(20),13-dien-15-yl diphosphate
  ent-sandaracopimaradiene = ent-sandaracopimara-8(14),15-diene
  Homologues of ent-sandaracopimaradiene synthase (LOC_OS12G30824.1) = any of Jr02_07600, Jr02_07610, LOC108998981

Genes (3): Jr02_07600, Jr02_07610, LOC108998981